Pyruvate metabolism - Lacibacter sediminis
KEGG pathway lacs00620
Organism: Lacibacter sediminis (Prokaryotes > Bacteria > Bacteroidota > Lacibacter)
Projected from a reference pathway through KEGG orthologs, so not all of it need apply to this organism.
Class: Metabolism > Carbohydrate metabolism

## Pyruvate oxidation, pyruvate => acetyl-CoA (module M00307, complete in this genome)
1) Pyruvate + Thiamin diphosphate => 2-(alpha-Hydroxyethyl)thiamine diphosphate. Pyruvate + Thiamin diphosphate <=> 2-(alpha-Hydroxyethyl)thiamine diphosphate + CO2 (R00014, EC 1.2.4.1). Catalysed by pyruvate dehydrogenase E1 component subunit alpha: pdhA (H4075_08015); pyruvate dehydrogenase E1 component subunit beta: H4075_10970.
2) 2-(alpha-Hydroxyethyl)thiamine diphosphate + Enzyme N6-(lipoyl)lysine <=> [Dihydrolipoyllysine-residue acetyltransferase] S-acetyldihydrolipoyllysine + Thiamin diphosphate (R03270, EC 1.2.4.1). Catalysed by pyruvate dehydrogenase E1 component subunit alpha: pdhA; pyruvate dehydrogenase E1 component subunit beta: H4075_10970.
3) [Dihydrolipoyllysine-residue acetyltransferase] S-acetyldihydrolipoyllysine <=> Acetyl-CoA + Enzyme N6-(dihydrolipoyl)lysine. Acetyl-CoA + Enzyme N6-(dihydrolipoyl)lysine <=> CoA + [Dihydrolipoyllysine-residue acetyltransferase] S-acetyldihydrolipoyllysine (R02569, EC 2.3.1.12). Catalysed by pyruvate dehydrogenase E2 component (dihydrolipoyllysine-residue acetyltransferase): H4075_17080.
- Alternative to steps 1-3: Pyruvate => Acetyl-CoA. Pyruvate + CoA + NAD+ <=> Acetyl-CoA + CO2 + NADH + H+ (R00209, EC 1.2.1.104). Catalysed by pyruvate dehydrogenase E1 component subunit alpha: pdhA; pyruvate dehydrogenase E1 component subunit beta: H4075_10970; dihydrolipoyl dehydrogenase: lpdA (H4075_09645); pyruvate dehydrogenase E2 component (dihydrolipoyllysine-residue acetyltransferase): H4075_17080. Alternatively: 2 Reduced ferredoxin + Acetyl-CoA + CO2 + 2 H+ <=> 2 Oxidized ferredoxin + Pyruvate + CoA (R01196, EC 1.2.7.1, 1.2.7.11). Catalysed by 2-oxoglutarate/2-oxoacid ferredoxin oxidoreductase subunit alpha: H4075_17830; 2-oxoglutarate/2-oxoacid ferredoxin oxidoreductase subunit beta: H4075_20560; pyruvate-ferredoxin/flavodoxin oxidoreductase: nifJ (H4075_17010). Alternatively: Pyruvate + CoA + Oxidized flavodoxin <=> Acetyl-CoA + CO2 + Reduced flavodoxin (R10866, EC 1.2.8.1). Catalysed by pyruvate-ferredoxin/flavodoxin oxidoreductase: nifJ.
4) Enzyme N6-(dihydrolipoyl)lysine <=> Enzyme N6-(lipoyl)lysine. Enzyme N6-(dihydrolipoyl)lysine + NAD+ <=> Enzyme N6-(lipoyl)lysine + NADH + H+ (R07618, EC 1.8.1.4). Catalysed by dihydrolipoyl dehydrogenase: lpdA.

## CAM (Crassulacean acid metabolism), dark (module M00168, complete in this genome)
1) Phosphoenolpyruvate + CO2 => Oxaloacetate. Orthophosphate + Oxaloacetate <=> H2O + Phosphoenolpyruvate + CO2 (R00345, EC 4.1.1.31). Catalysed by phosphoenolpyruvate carboxylase: H4075_15105.
2) Oxaloacetate <=> (S)-Malate. (S)-Malate + NAD+ <=> Oxaloacetate + NADH + H+ (R00342, EC 1.1.1.37). Catalysed by malate dehydrogenase: mdh (H4075_14515).

## CAM (Crassulacean acid metabolism), light (module M00169, complete in this genome)
1) (S)-Malate <=> Pyruvate + CO2. (S)-Malate + NADP+ <=> Pyruvate + CO2 + NADPH + H+ (R00216, EC 1.1.1.40). Catalysed by malate dehydrogenase (oxaloacetate-decarboxylating)(NADP+): H4075_03675.
2) Pyruvate <=> Phosphoenolpyruvate. ATP + Pyruvate + Orthophosphate <=> AMP + Phosphoenolpyruvate + Diphosphate (R00206, EC 2.7.9.1). Catalysed by pyruvate, orthophosphate dikinase: H4075_12510.

## Further reactions
- Phosphoenolpyruvate => Pyruvate. ATP + Pyruvate <=> ADP + Phosphoenolpyruvate (R00200, EC 2.7.1.40). Catalysed by pyruvate kinase: pyk (H4075_09105).
- Acetyl phosphate => Acetate. Acetyl phosphate + H2O <=> Acetate + Orthophosphate (R00317, EC 3.6.1.7). Catalysed by acylphosphatase: H4075_04355.
- Acetate <=> Acetyl adenylate. ATP + Acetate <=> Diphosphate + Acetyl adenylate (R00316, EC 6.2.1.1). Catalysed by acetyl-CoA synthetase: acs (H4075_17775).
- Acetyl adenylate <=> Acetyl-CoA. Acetyl adenylate + CoA <=> AMP + Acetyl-CoA (R00236, EC 6.2.1.1). Catalysed by acetyl-CoA synthetase: acs.
- Acetyl-CoA => Acetoacetyl-CoA. 2 Acetyl-CoA <=> CoA + Acetoacetyl-CoA (R00238, EC 2.3.1.9). Catalysed by acetyl-CoA C-acetyltransferase: H4075_09330.
- Acetyl-CoA => Malonyl-CoA. ATP + Acetyl-CoA + HCO3- <=> ADP + Orthophosphate + Malonyl-CoA (R00742, EC 6.4.1.2). Catalysed by acetyl-CoA carboxylase, biotin carboxylase subunit: accC (H4075_14475); acetyl-CoA carboxylase carboxyl transferase subunit alpha: H4075_06180; acetyl-CoA carboxylase carboxyl transferase subunit beta: H4075_11855; acetyl-CoA carboxylase biotin carboxyl carrier protein: accB (H4075_14480).
- Acetyl-CoA => alpha-Isopropylmalate. alpha-Isopropylmalate + CoA <=> Acetyl-CoA + 3-Methyl-2-oxobutanoic acid + H2O (R01213, EC 2.3.3.13). Catalysed by 2-isopropylmalate synthase: H4075_15195.
- Oxaloacetate <=> Phosphoenolpyruvate. ATP + Oxaloacetate <=> ADP + Phosphoenolpyruvate + CO2 (R00341, EC 4.1.1.49). Catalysed by phosphoenolpyruvate carboxykinase (ATP): pckA (H4075_16355).
- Phosphoenolpyruvate => Pyruvate. Nucleoside triphosphate + Pyruvate <=> NDP + Phosphoenolpyruvate (R02320, EC 2.7.1.40). Catalysed by pyruvate kinase: pyk.
- Oxaloacetate <=> Phosphoenolpyruvate. GTP + Oxaloacetate <=> GDP + Phosphoenolpyruvate + CO2 (R00431, EC 4.1.1.32). Catalysed by phosphoenolpyruvate carboxykinase (GTP): H4075_19180.
- Oxaloacetate <=> Phosphoenolpyruvate. ITP + Oxaloacetate <=> IDP + Phosphoenolpyruvate + CO2 (R00726, EC 4.1.1.32). Catalysed by phosphoenolpyruvate carboxykinase (GTP): H4075_19180.
- (S)-Malate <=> Fumarate. (S)-Malate <=> Fumarate + H2O (R01082, EC 4.2.1.2). Catalysed by fumarate hydratase, class II: fumC (H4075_02765).
- Ethanol <=> Acetaldehyde. Ethanol + NADP+ <=> Acetaldehyde + NADPH + H+ (R00746, EC 1.1.1.2). Catalysed by alcohol dehydrogenase (NADP+): H4075_08560.
- Acetaldehyde <=> Acetate. Acetaldehyde + NAD+ + H2O <=> Acetate + NADH + H+ (R00710, EC 1.2.1.3). Catalysed by aldehyde dehydrogenase (NAD+): H4075_01510.
- (R)-S-Lactoylglutathione => (R)-Lactate. (R)-S-Lactoylglutathione + H2O <=> Glutathione + (R)-Lactate (R01736, EC 3.1.2.6). Catalysed by hydroxyacylglutathione hydrolase: H4075_18805.
- (R)-S-Lactoylglutathione <=> Methylglyoxal. (R)-S-Lactoylglutathione <=> Glutathione + Methylglyoxal (R02530, EC 4.4.1.5). Catalysed by lactoylglutathione lyase: H4075_04155, H4075_07070.

## Modules complete in this genome
- CAM (Crassulacean acid metabolism), dark (M00168)
- Pyruvate oxidation, pyruvate => acetyl-CoA (M00307)
- CAM (Crassulacean acid metabolism), light (M00169)
